Organism: Durio zibethinus
Source: MapMan bin assignment (PLAZA 5.0)

Genes assigned to this bin (2):
- Duzib138G0257
- Duzib268G0644

MapMan bin: Coenzyme metabolism > FMN/FAD biosynthesis > pyrimidine deaminase (PyrD)
Identifier: 7.10.4
Parent bin: Coenzyme metabolism > FMN/FAD biosynthesis
